Organism: Mus musculus
Source: Rat Genome Database disease ontology annotations
Evidence codes: ISO sequence orthology

Genes annotated directly (1):
- Slc25a4 (solute carrier family 25 (mitochondrial carrier, adenine nucleotide translocator), member 4): ISO from CTD; ISO from OMIM; ISO from ClinVar PMID:23401503

Disease: autosomal dominant progressive external ophthalmoplegia with mitochondrial DNA deletions 2
A chronic progressive external ophthalmoplegia that has material basis in heterozygous mutation in the SLC25A4 gene on chromosome 4q35.1.
Identifier: DOID:0111517
Synonyms: PEOA2; progressive external ophthalmoplegia, autosomal dominant 2
Parent terms: is a autosomal dominant disease; is a chronic progressive external ophthalmoplegia
